A KEGG organism pathway
Organism: Paracoccus sediminicola (Prokaryotes > Bacteria > Alphaproteobacteria > Paracoccus)
The steps and any description are KEGG's general ones. This genome's genes are matched to them by orthology.
Only part of this genome's gene assignments is listed here.

[Reactions]
* 2-Oxo-2,3-dihydrofuran-5-acetate => 3-Oxoadipate. 2-Oxo-2,3-dihydrofuran-5-acetate + H2O <=> 3-Oxoadipate (R02991, EC 3.1.1.24). Catalysed by 3-oxoadipate enol-lactonase: pcaD (PAF18_14480).
* Cyclohexane-1-carboxylate => trans-4-Hydroxycyclohexanecarboxylate. Cyclohexane-1-carboxylate + 2 Reduced ferredoxin + Oxygen + 2 H+ <=> trans-4-Hydroxycyclohexanecarboxylate + 2 Oxidized ferredoxin + H2O (R13327, EC 1.14.15.40). Catalysed by 3-phenylpropionate/trans-cinnamate dioxygenase ferredoxin reductase component: PAF18_02045.
* 3-Oxoadipyl-CoA => Succinyl-CoA + Acetyl-CoA. Succinyl-CoA + Acetyl-CoA <=> CoA + 3-Oxoadipyl-CoA (R00829, EC 2.3.1.16, 2.3.1.174). Catalysed by acetyl-CoA acyltransferase: PAF18_11795; 3-oxoadipyl-CoA thiolase: pcaF (PAF18_08670).
* 3,4-Dihydroxybenzoate => 3-Carboxy-cis,cis-muconate. 3,4-Dihydroxybenzoate + Oxygen <=> 3-Carboxy-cis,cis-muconate (R01631, EC 1.13.11.3). Catalysed by protocatechuate 3,4-dioxygenase, beta subunit: pcaH (PAF18_14490).
* 3-Carboxy-cis,cis-muconate => 2-Carboxy-2,5-dihydro-5-oxofuran-2-acetate. 2-Carboxy-2,5-dihydro-5-oxofuran-2-acetate <=> 3-Carboxy-cis,cis-muconate (R03307, EC 5.5.1.2). Catalysed by 3-carboxy-cis,cis-muconate cycloisomerase: PAF18_14505.
* 2-Carboxy-2,5-dihydro-5-oxofuran-2-acetate <=> 2-Oxo-2,3-dihydrofuran-5-acetate. 2-Carboxy-2,5-dihydro-5-oxofuran-2-acetate <=> 2-Oxo-2,3-dihydrofuran-5-acetate + CO2 (R03470, EC 4.1.1.44). Catalysed by 4-carboxymuconolactone decarboxylase: PAF18_00900, PAF18_05195, pcaC (PAF18_14485).
* 4-Hydroxybenzoate <=> 3,4-Dihydroxybenzoate. 4-Hydroxybenzoate + Oxygen + NADPH + H+ <=> 3,4-Dihydroxybenzoate + NADP+ + H2O (R01298, EC 1.14.13.2). Catalysed by p-hydroxybenzoate 3-monooxygenase: pobA (PAF18_14475).
* 4-Hydroxybenzoyl-CoA => 4-Hydroxybenzoate. 4-Hydroxybenzoyl-CoA + H2O <=> 4-Hydroxybenzoate + CoA (R01301, EC 3.1.2.23). Catalysed by 4-hydroxybenzoyl-CoA thioesterase: PAF18_09145.
* 3-Oxopimeloyl-CoA => Glutaryl-CoA. 3-Oxopimeloyl-CoA + CoA <=> Glutaryl-CoA + Acetyl-CoA (R05586, EC 2.3.1.16). Catalysed by acetyl-CoA acyltransferase: PAF18_11795.
* (S)-3-Hydroxybutanoyl-CoA => Acetoacetyl-CoA. (S)-3-Hydroxybutanoyl-CoA + NADP+ <=> Acetoacetyl-CoA + NADPH + H+ (R01976, EC 1.1.1.157). Catalysed by 3-hydroxybutyryl-CoA dehydrogenase: PAF18_08960.
* Acetoacetyl-CoA => Acetyl-CoA. 2 Acetyl-CoA <=> CoA + Acetoacetyl-CoA (R00238, EC 2.3.1.16, 2.3.1.9). Catalysed by acetyl-CoA C-acetyltransferase: PAF18_10745, PAF18_14750; acetyl-CoA acyltransferase: PAF18_11795.

This pathway is Benzoate degradation - Paracoccus sediminicola.
KEGG pathway pdim00362
Class: Metabolism > Xenobiotics biodegradation and metabolism
